One subsystem of Gut microbiome atlas model msp_1216, a genome-scale metabolic model of unclassified Ruminococcaceae (metagenomic species pangenome msp_1216): 7 reactions.
The model file names no subsystems; reactions are grouped by the subsystem or pathway that their identifiers have in BiGG, VMH, KEGG or MetaCyc, so a group may be only a fragment of its pathway.

- 2-Oxoglutarate + L-Leucine ⇌ L-Glutamate + 4MOP in the cytosol. L-Leucine:2-oxoglutarate aminotransferase (EC 2.6.1.42, 2.6.1.6, 2.6.1.67), no gene assigned.
- 2-Oxoglutarate + L-Valine ⇌ L-Glutamate + 3-Methyl-2-oxobutanoate in the cytosol. L-Valine:2-oxoglutarate aminotransferase (EC 2.6.1.42, 2.6.1.6), no gene assigned.
- 2-Oxoglutarate + L-Isoleucine ⇌ L-Glutamate + 3MOP in the cytosol. L-Isoleucine:2-oxoglutarate aminotransferase (EC 2.6.1.42), no gene assigned.
- ATP + Propionyl-CoA + H2CO3 → ADP + Phosphate + H+ + D-methylmalonyl-CoA in the cytosol. Propanoyl-CoA:carbon-dioxide ligase (ADP-forming) (EC 6.4.1.3), no gene assigned.
- Dihydrolipoamide + Isobutyryl-CoA ⇌ CoA + S-(2-Methylpropionyl)-dihydrolipoamide in the cytosol. 2-methylpropanoyl-CoA:enzyme N6-(dihydrolipoyl)lysine (EC 2.3.1.168), no gene assigned.
- Dihydrolipoamide + 2-Methylbutyryl-CoA ⇌ CoA + S-(2-Methylbutanoyl)-dihydrolipoamide-E in the cytosol. (S)-2-methylbutanoyl-CoA:enzyme N6-(dihydrolipoyl)lysine (EC 2.3.1.168), no gene assigned.
- Dihydrolipoamide + Isovaleryl-CoA ⇌ CoA + S-(3-Methylbutanoyl)-dihydrolipoamide-E in the cytosol. 3-methylbutanoyl-CoA:enzyme N6-(dihydrolipoyl)lysine (EC 2.3.1.168), no gene assigned.

Subsystem: Valine, leucine and isoleucine degradation